A KEGG organism pathway
Organism: Candidatus Riesia pediculischaeffi (Prokaryotes > Bacteria > Enterobacteria > Riesia)
The steps and any description are KEGG's general ones. This genome's genes are matched to them by orthology.
Only part of this genome's gene assignments is listed here.

Genes
* secY (AOQ87_00745): preprotein translocase subunit SecY [K03076]
* yajC (AOQ87_01865): preprotein translocase subunit YajC [K03210]

Name of this pathway: Protein export - Candidatus Riesia pediculischaeffi
KEGG pathway rped03060
Class: Genetic Information Processing > Folding, sorting and degradation
